A KEGG organism pathway
Organism: Rhizobium bangladeshense (Prokaryotes > Bacteria > Alphaproteobacteria > Rhizobium)
Projected from a reference pathway through KEGG orthologs, so not all of it need apply to this organism.
Only part of this genome's gene assignments is listed here.

Genes:
* ffs (J2J98_00645): signal recognition particle 4.5S RNA [K01983]
* secA (J2J98_19160): preprotein translocase subunit SecA [K03070; EC 7.4.2.8]
* secB (J2J98_00035): preprotein translocase subunit SecB [K03071]
* secE (J2J98_08275): preprotein translocase subunit SecE [K03073]
* secG (J2J98_10910): preprotein translocase subunit SecG [K03075]
* secY (J2J98_08445): preprotein translocase subunit SecY [K03076]
* lepB (J2J98_06945): signal peptidase I [K03100; EC 3.4.21.89]
* J2J98_01940: signal peptidase II [K03101; EC 3.4.23.36]
* ffh (J2J98_20125): signal recognition particle protein [K03106; EC 3.6.5.4]
* ftsY (J2J98_20105): fused signal recognition particle receptor [K03110]
* tatB (J2J98_09235): sec-independent protein translocase protein TatB [K03117]
* tatC (J2J98_09240): sec-independent protein translocase protein TatC [K03118]
* yajC (J2J98_09270): preprotein translocase subunit YajC [K03210]
* yidC (J2J98_02155): YidC/Oxa1 family membrane protein insertase [K03217]
* secD (J2J98_03135): SecD/SecF fusion protein [K12257]
* secDF (J2J98_09275): SecD/SecF fusion protein [K12257]

This pathway is Protein export - Rhizobium bangladeshense.
KEGG pathway rban03060
Class: Genetic Information Processing > Folding, sorting and degradation
